1071947.4 (emmamglass/ProbioticsAndWomensHealth): Valine, leucine and isoleucine biosynthesis
Organism: Pasteurella oralis
17 reactions and 12 genes.
The model file names no subsystems; reactions are grouped by the subsystem or pathway that their identifiers have in BiGG, VMH, KEGG or MetaCyc, so a group may be only a fragment of its pathway.
The model names genes by KEGG entries, such as lhk:LHK_02491. These are probably homologs, not this organism's own genes.

reaction | equation | compartment | EC | gene rule | PMID
Valine--Pyruvate Aminotransferase | L-Valine + Pyruvate <-> 3-Methyl-2-oxobutanoate + L-Alanine | cytosol | 2.6.1.66 | lhk:LHK_02491 or pmv:PMCN06_1256 | -
2-Isopropylmalate Synthase | H2O + Acetyl-CoA + 3-Methyl-2-oxobutanoate -> 2-Isopropylmalate + CoA + H+ | cytosol | 2.3.3.13, 4.1.3.12 | pdag:4362423_00120 | -
Isopropylmalate Isomerase | 2-Isopropylmalate <-> H2O + 2-Isopropylmaleate | cytosol | 4.2.1.33 | pdag:4362423_00117 or pmp:Pmu_13830 | -
Isopropylmalate Isomerase | 3-Isopropylmalate <-> 2-Isopropylmaleate + H2O | cytosol | 4.2.1.33 | pdag:4362423_00117 or pmp:Pmu_13830 | -
Dihydroxy-Acid Dehydratase | 2,3-Dihydroxy-3-methylvalerate -> 3MOP + H2O | cytosol | 4.2.1.9 | pdag:4362423_01667 | -
(S)-2-acetolactate pyruvate-lyase (carboxylating) | 2 Pyruvate + H+ -> CO2 + (2S)-2-hydroxy-2-methyl-3-oxobutanoate | cytosol | 2.2.1.6, 4.1.3.18 | pmu:PM1627 or pul:NT08PM_1965 or pmu:PM0869 or pmv:PMCN06_0947 | -
(R)-2,3-Dihydroxy-3-methylbutanoate:NADP+ oxidoreductase (isomerizing) | NADPH + H+ + (2S)-2-hydroxy-2-methyl-3-oxobutanoate <-> NADP + (2R)-2,3-dihydroxy-3-methylbutanoate | cytosol | 1.1.1.86 | pmu:PM1284 | -
(R)-2,3-Dihydroxy-3-methylbutanoate hydro-lyase | (2R)-2,3-dihydroxy-3-methylbutanoate -> H2O + 3-Methyl-2-oxobutanoate | cytosol | 4.2.1.9 | pdag:4362423_01667 | -
(S)-2-Acetolactate methylmutase | (2S)-2-hydroxy-2-methyl-3-oxobutanoate <-> 2-Oxo-3-hydroxyisovalerate | cytosol | 1.1.1.86, 5.4.99.3 | pmu:PM1284 | -
(R)-2,3-Dihydroxy-3-methylbutanoate:NADP+ oxidoreductase | NADP + 2,3-Dihydroxy-isovalerate <-> NADPH + H+ + 2-Oxo-3-hydroxyisovalerate | cytosol | 1.1.1.86 | pmu:PM1284 | -
(2R,3S)-3-isopropylmalate:NAD+ oxidoreductase | 3-Isopropylmalate + NAD <-> 2-isopropyl-3-oxosuccinate + NADH + H+ | cytosol | 1.1.1.85 | pmv:PMCN06_1361 | -
(R)-2-Methylmalate Hydro-Lyase | D-Citramalate <-> H2O + Citraconate | cytosol | 4.2.1.35 | pdag:4362423_00117 or pmp:Pmu_13830 | -
2-methylmaleate hydratase | Citraconate + H2O <-> D-erythro-3-Methylmalate | cytosol | - | pdag:4362423_00117 or pmp:Pmu_13830 | -
(2R,3S)-3-methylmalate:NAD+ oxidoreductase | D-erythro-3-Methylmalate + NAD -> NADH + CO2 + 2-Oxobutyrate | cytosol | 1.1.1.85 | pmv:PMCN06_1361 | -
Acetolactate Synthase | Pyruvate + H+ + 2-Oxobutyrate <-> CO2 + 2-Aceto-2-hydroxybutanoate | cytosol | 2.2.1.6 | pmu:PM1627 or pul:NT08PM_1965 or pmu:PM0869 or pmv:PMCN06_0947 | -
(S)-2-Aceto-2-hydroxybutanoate:NADP+ oxidoreductase (isomerizing) | 2-Aceto-2-hydroxybutanoate <-> (R)-3-Hydroxy-3-methyl-2-oxopentanoate | cytosol | 1.1.1.86, 5.4.99.3 | pmu:PM1284 | -
(R)-2,3-Dihydroxy-3-methylpentanoate:NADP+ oxidoreductase | NADP + 2,3-Dihydroxy-3-methylvalerate <-> NADPH + H+ + (R)-3-Hydroxy-3-methyl-2-oxopentanoate | cytosol | 1.1.1.86 | pmu:PM1284 | -